LRRTM4
Organism: Pan troglodytes

Ligands in cell-cell communication lists:
GPC1: listed by ConnectomeDB2025; inferred from the human pair; PMID 23911103
GPC3 (Glypican-3): listed by ConnectomeDB2025; inferred from the human pair; PMID 23911103
GPC4: listed by ConnectomeDB2025; inferred from the human pair; PMID 23911103
GPC5: listed by ConnectomeDB2025; inferred from the human pair; PMID 23911103
GPC6: listed by ConnectomeDB2025; inferred from the human pair; PMID 23911103
NRXN1: listed by ConnectomeDB2025; inferred from the human pair; PMID 20064387, 23911103, 31995730